Organism: Glycine max
Source: MapMan bin assignment (MapMan store resource 533)

Genes assigned to this bin (14):
- LOC100783274 (ascorbate transporter, chloroplastic)
- LOC100787020 (sodium-dependent phosphate transport protein 1, chloroplastic)
- LOC100782221 (ascorbate transporter, chloroplastic)
- LOC100789297 (probable anion transporter 4, chloroplastic)
- LOC100812608 (probable anion transporter 5-like)
- LOC100792616 (probable anion transporter 6, chloroplastic)
- LOC100784401 (ascorbate transporter, chloroplastic)
- LOC100785142 (probable anion transporter 4, chloroplastic)
- LOC100806856 (probable anion transporter 6, chloroplastic)
- LOC100793618 (ascorbate transporter, chloroplastic)
- LOC100792104 (sodium-dependent phosphate transport protein 1, chloroplastic)
- LOC100809973 (probable anion transporter 5)
- glyma.01g073900
- LOC100819182 (probable anion transporter 3, chloroplastic)

MapMan bin: Solute transport > carrier-mediated transport > MFS superfamily > phosphate transporter (PHT4)
Identifier: 24.2.2.7
Parent bin: Solute transport > carrier-mediated transport > MFS superfamily
